627089.4 (emmamglass/ProbioticsAndWomensHealth): Carbon fixation in photosynthetic organisms
Organism: Mycobacterium simulans
3 reactions and 4 genes.
The model file names no subsystems; reactions are grouped by the subsystem or pathway that their identifiers have in BiGG, VMH, KEGG or MetaCyc, so a group may be only a fragment of its pathway.
The model names genes by KEGG entries, such as mfj:MFLOJ_05990. These are probably homologs, not this organism's own genes.

1. D-fructose-6-phosphate D-erythrose-4-phosphate-lyase (adding phosphate, acetyl-phosphate-forming), EC 4.1.2.22
   6-O-phosphonato-beta-D-fructofuranose + Phosphate -> H2O + Acetylphosphate + D-Erythrose4-phosphate  (cytosol)
   Genes: mfj:MFLOJ_05990

2. Sedoheptulose 1,7-Bisphosphate D-Glyceraldehyde-3-Phosphate-Lyase, EC 4.1.2.-, 4.1.2.13
   Glycerone-phosphate + D-Erythrose4-phosphate <-> Sedoheptulose 1,7-bisphosphate  (cytosol)
   Genes: mkn:MKAN_17620 or mmm:W7S_25620

3. Transketolase, Putative, EC 2.2.1.1
   D-fructose-6-phosphate + Glyceraldehyde3-phosphate <-> D-Xylulose5-phosphate + D-Erythrose4-phosphate  (cytosol)
   Genes: mkn:MKAN_27020